Cell wall organisation > cutin and suberin > cuticular lipid formation
Sequoiadendron giganteum, MapMan bin assignment (PLAZA 5.0)

Identifier: 21.9.1
Parent bin: Cell wall organisation > cutin and suberin
Child terms with annotated genes: Cell wall organisation > cutin and suberin > cuticular lipid formation > fatty acyl in-chain hydroxylase (2); Cell wall organisation > cutin and suberin > cuticular lipid formation > monoacylglyceryl ester monomer biosynthesis (2); Cell wall organisation > cutin and suberin > cuticular lipid formation > acyl-reduction pathway (20); Cell wall organisation > cutin and suberin > cuticular lipid formation > alkane-forming pathway (13)

Cell wall organisation > cutin and suberin > cuticular lipid formation > fatty acyl in-chain hydroxylase (2):
SEGI_21179, SEGI_18973

Cell wall organisation > cutin and suberin > cuticular lipid formation > monoacylglyceryl ester monomer biosynthesis (2):
SEGI_05728, SEGI_36290

Cell wall organisation > cutin and suberin > cuticular lipid formation > acyl-reduction pathway (20):
SEGI_14541, SEGI_23361, SEGI_37549, SEGI_00071, SEGI_25802, SEGI_14900, SEGI_15313, SEGI_04737, SEGI_21047, SEGI_15524, SEGI_09411, SEGI_30723, SEGI_16907, SEGI_16604, SEGI_05263, SEGI_17412, SEGI_08401, SEGI_08075, SEGI_23207, SEGI_15018

Cell wall organisation > cutin and suberin > cuticular lipid formation > alkane-forming pathway (13):
SEGI_35141, SEGI_21403, SEGI_07441, SEGI_12642, SEGI_08675, SEGI_41223, SEGI_12148, SEGI_05141, SEGI_41243, SEGI_11152, SEGI_24141, SEGI_18220, SEGI_31187
